Glutathione metabolism in Catharus fuscescens

Class: Sulfur metabolism. Proteins placed by automatic annotation (unreviewed entries).

Member: gamma-glutamyltransferase (EC 2.3.2.2); glutathione gamma-glutamate hydrolase (EC 3.4.19.13). Genes: Ggt5 (CATFUS_R09669, A0A7L2DC80)
  an N-terminal (5-L-glutamyl)-[peptide] + an alpha-amino acid = 5-L-glutamyl amino acid + an N-terminal L-alpha-aminoacyl-[peptide] [RHEA:23904]
  an S-substituted glutathione + H2O = an S-substituted L-cysteinylglycine + L-glutamate [RHEA:59468]
  glutathione + H2O = L-cysteinylglycine + L-glutamate [RHEA:28807]
Member: glutathione gamma-glutamate hydrolase (EC 3.4.19.13); gamma-glutamyltransferase (EC 2.3.2.2). Genes: Ggt1 (CATFUS_R00660, A0A7L2DBM6)
  glutathione + H2O = L-cysteinylglycine + L-glutamate [RHEA:28807]
  an N-terminal (5-L-glutamyl)-[peptide] + an alpha-amino acid = 5-L-glutamyl amino acid + an N-terminal L-alpha-aminoacyl-[peptide] [RHEA:23904]
  an S-substituted glutathione + H2O = an S-substituted L-cysteinylglycine + L-glutamate [RHEA:59468]
